Fatty Acid Metabolism in Lactobacillus perolens DSM 12744
Subsystem of EMBL GEMs Lactobacillus perolens DSM 12744, a genome-scale metabolic model of Lactobacillus perolens DSM 12744. It holds 3 reactions.
The model file names no subsystems; reactions are grouped by the subsystem or pathway that their identifiers have in BiGG, VMH, KEGG or MetaCyc, so a group may be only a fragment of its pathway.

reaction | equation | compartment | EC | gene rule | PMID
FAO1: Fatty acid oxidation (tetradecanoate) | ATP + 7 Coenzyme A + 6 Flavin adenine dinucleotide oxidized + 6 H2O + 6 Nicotinamide adenine dinucleotide + Tetradecanoate (n-C14:0) → 7 Acetyl-CoA + AMP + 6 Flavin adenine dinucleotide reduced + 6 H+ + 6 Nicotinamide adenine dinucleotide - reduced + Diphosphate | cytosol | - | - | -
FAO10 | ATP + 9 Coenzyme A + 7 Flavin adenine dinucleotide oxidized + 8 H2O + 8 Nicotinamide adenine dinucleotide + Octadecenoate (n-C18:1) → 9 Acetyl-CoA + AMP + 7 Flavin adenine dinucleotide reduced + 8 H+ + 8 Nicotinamide adenine dinucleotide - reduced + Diphosphate | cytosol | - | - | -
FAO3: Fatty acid oxidation (octadecanoate) | ATP + 9 Coenzyme A + 8 Flavin adenine dinucleotide oxidized + 8 H2O + 8 Nicotinamide adenine dinucleotide + Octadecanoate (n-C18:0) → 9 Acetyl-CoA + AMP + 8 Flavin adenine dinucleotide reduced + 8 H+ + 8 Nicotinamide adenine dinucleotide - reduced + Diphosphate | cytosol | - | - | -